S-adenosyl-L-methionine biosynthesis in Spirosoma agri

Class: Amino-acid biosynthesis. Proteins placed by automatic annotation (unreviewed entries).

Sub-pathway: S-adenosyl-L-methionine from L-methionine
Step 1 of 1: methionine adenosyltransferase (EC 2.5.1.6). Genes: metK (GK091_06175, A0A6M0IE44)
  L-methionine + ATP + H2O = S-adenosyl-L-methionine + phosphate + diphosphate [RHEA:21080]
